Organism: Deinococcus irradiatisoli. Proteins placed by automatic annotation (unreviewed entries).

Other members. Genes: DKM44_07045 (A0A2Z3JGA4)

Pathway: dTDP-L-rhamnose biosynthesis (carbohydrate biosynthesis) in Deinococcus irradiatisoli.
